Organism: Setaria viridis
Source: MapMan bin assignment (PLAZA 5.0)

Genes assigned to this bin (1):
- LOC117854861 (DNA excision repair protein CSB)

MapMan bin: DNA damage response > nucleotide excision repair (NER) > transcription-coupled nucleotide excision repair (TC-NER) > DNA repair protein (CSB/ERCC6)
Identifier: 14.6.2.2
Parent bin: DNA damage response > nucleotide excision repair (NER) > transcription-coupled nucleotide excision repair (TC-NER)
